Coenzyme A biosynthesis in Longimicrobium terrae

Class: Cofactor biosynthesis. Proteins placed by automatic annotation (unreviewed entries).

Sub-pathway: CoA from (R)-pantothenate
Step 1 of 5: pantothenate kinase (EC 2.7.1.33). Genes: coaX (HNQ61_005778, A0A841H7L8)
  (R)-pantothenate + ATP = (R)-4'-phosphopantothenate + ADP + H(+) [RHEA:16373]
Step 3 of 5: phosphopantothenoylcysteine decarboxylase (EC 4.1.1.36); phosphopantothenate--cysteine ligase (CTP) (EC 6.3.2.5). Genes: coaBC (HNQ61_004640, A0A841H4R7)
  N-[(R)-4-phosphopantothenoyl]-L-cysteine + H(+) = (R)-4'-phosphopantetheine + CO2 [RHEA:16793]
  (R)-4'-phosphopantothenate + L-cysteine + CTP = N-[(R)-4-phosphopantothenoyl]-L-cysteine + CMP + diphosphate + H(+) [RHEA:19397]
Step 4 of 5: pantetheine-phosphate adenylyltransferase (EC 2.7.7.3). Genes: coaD (HNQ61_001725, A0A841GW18)
  (R)-4'-phosphopantetheine + ATP + H(+) = 3'-dephospho-CoA + diphosphate [RHEA:19801]
Step 5 of 5: dephospho-CoA kinase (EC 2.7.1.24). Genes: coaE (HNQ61_000415, A0A841GUL4)
  3'-dephospho-CoA + ATP = ADP + CoA + H(+) [RHEA:18245]
